Glycerol degradation via glycerol kinase pathway in Photobacterium proteolyticum

Class: Polyol metabolism. Proteins placed by automatic annotation (unreviewed entries).

Sub-pathway: sn-glycerol 3-phosphate from glycerol
Step 1 of 1: glycerol kinase (EC 2.7.1.30). Genes: glpK (BIT28_24720, A0A1Q9GCX2), glpK (BIT28_26385, A0A1Q9GUN1)
  glycerol + ATP = sn-glycerol 3-phosphate + ADP + H(+) [RHEA:21644]

Sub-pathway: glycerone phosphate from sn-glycerol 3-phosphate (anaerobic route)
Step 1 of 1: glycerol-3-phosphate dehydrogenase (EC 1.1.5.3). Genes: BIT28_04740 (A0A1Q9GSG5), glpB (BIT28_04735, A0A1Q9GSG9)
  a quinone + sn-glycerol 3-phosphate = dihydroxyacetone phosphate + a quinol [RHEA:18977]
